MapMan bin: Photosynthesis > photophosphorylation > photosystem I > PS-I complex > component PsaG
Species: Marchantia polymorpha
Database: MapMan bin assignment (MapMan store resource 538)
Identifier: 1.1.4.2.7
Parent bin: Photosynthesis > photophosphorylation > photosystem I > PS-I complex

Genes assigned to this bin (1):
- mapoly0038s0054
